AGORA2 Enterobacter roggenkampii 35734: Folate metabolism
Organism: Enterobacter roggenkampii 35734
21 reactions and 17 genes.

reaction | equation | compartment | EC | gene rule | PMID
ADCS: 4-amino-4-deoxychorismate synthase | chorismate + L-glutamine => 4-amino-4-deoxychorismate + L-glutamate | cytosol | 2.6.1.85 | LI67_RS22275 or LI67_RS13190 or LI67_RS12445 | -
ADCL: 4-aminobenzoate synthase | 4-amino-4-deoxychorismate => 4-Aminobenzoate + H+ + Pyruvate | cytosol | 4.1.3.38 | LI67_RS09540 | -
DHPS: dihydropteroate synthase | 2-Amino-4-hydroxy-6-hydroxymethyl-7,8-dihydropteridine + 4-Aminobenzoate => Dihydropteroate + H2O | cytosol | 2.5.1.15 | LI67_RS21225 | -
DHFS: dihydrofolate synthase | ATP + Dihydropteroate + L-glutamate => ADP + 7,8-Dihydrofolate + H+ + phosphate | cytosol | 6.3.2.12 | LI67_RS16630 and LI67_RS16630 | -
DHFOR2: dihydrofolate reductase | 7,8-Dihydrofolate + NADP+ <=> Folate + NADPH | cytosol | 1.5.1.3 | LI67_RS10760 or (LI67_RS04350 or LI67_RS14685) | -
DHFR: Dihydrofolate Reductase | 7,8-Dihydrofolate + H+ + NADPH <=> NADP+ + 5,6,7,8-Tetrahydrofolate | cytosol | 1.5.1.3 | LI67_RS10760 or (LI67_RS04350 or LI67_RS14685) | -
FPGS_tm: TetrahydrofolateL-glutamate gamma-ligase (ADP-forming) | ATP + L-glutamate + 5,6,7,8-Tetrahydrofolate => ADP + H+ + phosphate + Tetrahydrofolyl-[Glu](2) | cytosol | 6.3.2.17 | LI67_RS16630 and LI67_RS16630 | -
FOLD3: dihydropteroate synthase | 2-Amino-4-hydroxy-6-hydroxymethyl-7,8-dihydropteridine diphosphate + 4-Aminobenzoate => Dihydropteroate + Diphosphate | cytosol | 2.5.1.15 | LI67_RS21225 | -
FPGS7: Folylpolyglutamate Synthetase (10Fthf) | 10-Formyltetrahydrofolate + ATP + 4 L-glutamate => 10-formyltetrahydrofolate-[Glu](5) + ADP + 3 H2O + H+ + phosphate | cytosol | 6.3.2.17 | LI67_RS16630 and LI67_RS16630 | -
AKP1: alkaline phosphatase (Dihydroneopterin) | 7,8-dihydroneopterin 3-triphosphate(4-) + 3 H2O => Dihydroneopterin + 2 H+ + 3 phosphate | cytosol | 3.1.3.1 | LI67_RS05580 | -
DHNPA: dihydroneopterin aldolase | Dihydroneopterin => 2-Amino-4-hydroxy-6-hydroxymethyl-7,8-dihydropteridine + glycolaldehyde | cytosol | 4.1.2.25 | LI67_RS20630 | -
HPPK: 2-amino-4-hydroxy-6-hydroxymethyldihydropteridine diphosphokinase | 2-Amino-4-hydroxy-6-hydroxymethyl-7,8-dihydropteridine + ATP => 2-Amino-4-hydroxy-6-hydroxymethyl-7,8-dihydropteridine diphosphate + AMP + H+ | cytosol | 2.7.6.3 | LI67_RS04785 | -
FTHFCL: 5-Formethyltetrahydrofolate Cyclo-Ligase | 5-formyltetrahydrofolate(2-) + ATP => ADP + 5,10-Methenyltetrahydrofolate + phosphate | cytosol | 6.3.3.2 | LI67_RS19485 | -
MTHFC: Methenyltetrahydrofolate Cyclohydrolase | H2O + 5,10-Methenyltetrahydrofolate <=> 10-Formyltetrahydrofolate + H+ | cytosol | 3.5.4.9 | LI67_RS06250 and LI67_RS06250 | -
FTHFD: formyltetrahydrofolate deformylase | 10-Formyltetrahydrofolate + H2O => Formate + H+ + 5,6,7,8-Tetrahydrofolate | cytosol | 3.5.1.10 | LI67_RS13030 | -
MTHFD: Methylenetetrahydrofolate Dehydrogenase (NADP) | 5,10-Methylenetetrahydrofolate + NADP+ <=> 5,10-Methenyltetrahydrofolate + NADPH | cytosol | 1.5.1.5 | LI67_RS06250 and LI67_RS06250 | -
METFR: methylenetetrahydrofolate reductase NADPH2 | 5-Methyltetrahydrofolate + NADP+ <=> 2 H+ + 5,10-Methylenetetrahydrofolate + NADPH | cytosol | 1.5.1.20 | LI67_RS23680 | -
r0120: GTP 7, 8-8, 9-Dihydrolase | GTP + H2O => Formamidopyrimidine nucleoside triphosphate | cytosol | 3.5.4.16 | LI67_RS16060 | -
r0775: Formamidopyrimidine Nucleoside Triphosphate 7, 8-8, 9-Dihydrolase | Formamidopyrimidine nucleoside triphosphate + H2O => 2,5-Diaminopyrimidine nucleoside triphosphate + Formate + H+ | cytosol | 3.5.4.16 | LI67_RS16060 | -
r0777: GTP 7, 8-8, 9-Dihydrolase | 2,5-Diaminopyrimidine nucleoside triphosphate => 2,5-Diamino-6-(5-triphosphoryl-3,4-trihydroxy-2-oxopentyl)- amino-4-oxopyrimidine | cytosol | 3.5.4.16 | LI67_RS16060 | -
r0708: 2-Amino-4-Hydroxy-6- (Erythro-1, 2, 3-Trihydroxypropyl) Dihydropteridine Triphosphate 7, 8-8, 9-Dihydrolase | 7,8-dihydroneopterin 3-triphosphate(4-) + H2O => 2,5-Diamino-6-(5-triphosphoryl-3,4-trihydroxy-2-oxopentyl)- amino-4-oxopyrimidine | cytosol | 3.5.4.16 | LI67_RS16060 | -